sucrose biosynthesis II

Organism: Zea mays CML333
Source: MaizeGDB_E2P2_CML333 E2P2 pathway table (computationally predicted pathway/genome database)

Identifier: PWY-7238
Synonyms: sucrose biosynthesis II (from starch degradation intermediates); sucrose biosynthesis II (plant cytosol)
Pathway class: Sucrose Biosynthesis
Linked pathways: maltose -> TRANS-RXN-239 -> starch degradation II; D-glucopyranose -> starch degradation II -> glucose [in] => glucose [out]
Expected taxonomic range: Viridiplantae
Evidence in the reference record: experimental
References: PMID 16661543, 17080591, 20696445, 14996213, 23393426, 16640603, 16980562

Summary (from the reference record of this pathway):
General Background Sucrose is an important disaccharide in plants and plays a major role in moving carbon through the plant via the phloem from "source" tissues such as photosynthesizing leaves to "sink" tissues such as roots [PMID 23393426]. In the light, triose phosphate, the product of photosynthetic carbon fixation, is transported from the chloroplast into the cytoplasm where it is transformed to hexose phosphate by enzymes of the gluconeogenesis pathway. These hexoses are then used in sucrose biosynthesis. However, as shown in this pathway, sucrose is also produced from the degradation of starch reserves using maltose and β-D-glucopyranose exported from the chloroplast [PMID 23393426]. About This Pathway During starch breakdown in the chloroplast, maltose and β-D-glucopyranose are liberated through a cascade of different enzymatic reactions. maltose can then be transported to the cytosol via MEX1 while β-D-glucopyranose can be transported by pGlcT. In the cytosol, the maltose is used by DPE2 to attach glucosyl units to the poorly defined class of compounds referred to as Soluble HeteroGlycans (SHG). This liberates one glucose directly, but PHS2 can also liberate the deposited glucose from SHG in the form of α-D-glucopyranose 1-phosphate [PMID 16980562, 23393426, 16640603]. This can then be used in a series of reactions shared with the other sucrose biosynthesis pathway. Namely, α-D-glucopyranose 1-phosphate can be converted to UDP-α-D-glucose and then sucrose via a sucrose 6F-phosphate intermediate. Meanwhile, the β-D-glucopyranose derived from starch degradation can be converted to β-D-glucose 6-phosphate vias the activity of cytosolic hexokinase. This product can also then be funneled toward the production of α-D-glucopyranose 1-phosphate via the activity of a phosphoglucomutase. There is another enzyme that can form sucrose - EC 2.4.1.13, sucrose synthase. However, the name of this latter enzyme is misleading, since it has been shown that under most physiological conditions it catalyzes a sucrose cleavage reaction, and is thus involved in sucrose degradation (see sucrose degradation II (sucrose synthase)).

Reactions in order:
1. a plant soluble heteroglycan + maltose <=> a plant soluble heteroglycan + D-glucopyranose (EC 2.4.1.25; RXN-14354)
   enzyme: 4-alpha-glucanotransferase, encoded by Zm00026ab331450, Zm00026ab333280
2. D-glucopyranose + ATP => D-glucopyranose 6-phosphate + ADP + H+ (EC 2.7.1.1, 2.7.1.2; GLUCOKIN-RXN)
   enzyme: hexokinase, encoded by Zm00026ab076790, Zm00026ab121140, Zm00026ab141990, Zm00026ab154560, Zm00026ab155520, Zm00026ab286490, Zm00026ab288160, Zm00026ab296810, Zm00026ab357010, Zm00026ab366510, Zm00026ab385380, Zm00026ab429920
3. D-glucopyranose 6-phosphate <=> α-D-glucopyranose 1-phosphate (EC 5.4.2.2; PHOSPHOGLUCMUT-RXN)
   enzyme: phosphoglucomutase (alpha-D-glucose-1,6-bisphosphate-dependent), encoded by Zm00026ab055230, Zm00026ab160780, Zm00026ab218510, Zm00026ab262180, Zm00026ab277670, Zm00026ab277690, Zm00026ab309610, Zm00026ab312340
4. a plant soluble heteroglycan + phosphate => a plant soluble heteroglycan + α-D-glucopyranose 1-phosphate (EC 2.4.1.1; RXN-14353)
   enzyme: glycogen phosphorylase, encoded by Zm00026ab058020, Zm00026ab079130, Zm00026ab148610
   follows step 1
5. α-D-glucopyranose 1-phosphate + UTP + H+ <=> UDP-α-D-glucose + diphosphate (EC 2.7.7.64, 2.7.7.9; GLUC1PURIDYLTRANS-RXN)
   enzyme: UTP-monosaccharide-1-phosphate uridylyltransferase, encoded by Zm00026ab177470, Zm00026ab229450, Zm00026ab276120, Zm00026ab288460
   follows step 3
6. α-D-glucose 6-phosphate <=> β-D-fructofuranose 6-phosphate (EC 5.3.1.9; PGLUCISOM-RXN)
   enzyme: glucose-6-phosphate isomerase, encoded by Zm00026ab059400, Zm00026ab101050, Zm00026ab319320, Zm00026ab396680, Zm00026ab410820
   follows step 2
7. UDP-α-D-glucose + β-D-fructofuranose 6-phosphate => sucrose 6F-phosphate + UDP + H+ (EC 2.4.1.14; SUCROSE-PHOSPHATE-SYNTHASE-RXN)
   enzyme: sucrose-phosphate synthase, encoded by Zm00026ab022260, Zm00026ab096540, Zm00026ab144190, Zm00026ab169320, Zm00026ab178840, Zm00026ab236940, Zm00026ab278360, Zm00026ab367610, Zm00026ab389410
   follows step 5
8. sucrose 6F-phosphate + H2O => sucrose + phosphate (EC 3.1.3.24; SUCROSE-PHOSPHATASE-RXN)
   enzyme: sucrose-phosphate phosphatase, encoded by Zm00026ab265390, Zm00026ab354710, Zm00026ab420910

Genes (46): Zm00026ab331450, Zm00026ab333280, Zm00026ab076790, Zm00026ab121140, Zm00026ab141990, Zm00026ab154560, Zm00026ab155520, Zm00026ab286490, Zm00026ab288160, Zm00026ab296810, Zm00026ab357010, Zm00026ab366510, Zm00026ab385380, Zm00026ab429920, Zm00026ab055230, Zm00026ab160780, Zm00026ab218510, Zm00026ab262180, Zm00026ab277670, Zm00026ab277690, Zm00026ab309610, Zm00026ab312340, Zm00026ab058020, Zm00026ab079130, Zm00026ab148610, Zm00026ab177470, Zm00026ab229450, Zm00026ab276120, Zm00026ab288460, Zm00026ab059400, Zm00026ab101050, Zm00026ab319320, Zm00026ab396680, Zm00026ab410820, Zm00026ab022260, Zm00026ab096540, Zm00026ab144190, Zm00026ab169320, Zm00026ab178840, Zm00026ab236940, Zm00026ab278360, Zm00026ab367610, Zm00026ab389410, Zm00026ab265390, Zm00026ab354710, Zm00026ab420910
